# FGF5
Organism: Ovis aries

Receptors in cell-cell communication lists:
FGFR1: listed by ConnectomeDB2025; inferred from the human pair; PMID 8386828, 8663044
FGFR2: listed by ConnectomeDB2025; inferred from the human pair; PMID 38637504, 8386828, 8663044
FGFR3: listed by ConnectomeDB2025; inferred from the human pair; PMID 8663044
FGFR4: listed by ConnectomeDB2025; inferred from the human pair; PMID 8663044